ajugose biosynthesis II (galactinol-independent) in Chlorella ohadii
Subsystem of Chlorella Ohadii GEM (fayazsoleymani/c_ohadii_GEM), a genome-scale metabolic model of Chlorella ohadii. It holds 5 reactions and 5 genes.
The model file names no subsystems; reactions are grouped by the subsystem or pathway that their identifiers have in BiGG, VMH, KEGG or MetaCyc, so a group may be only a fragment of its pathway.

reaction | equation | compartment | EC | gene rule | PMID
FORMATETHFLIG-RXN: formate--tetrahydrofolate ligase;formyltetrahydrofolate synthetase;formate:tetrahydrofolate ligase;formate:tetrahydropteroylpolyglutamate ligase;formate-tetrahydrofolate ligase | formate + ATP + THF-GLU-N -> phosphate + ADP + FORMYL-THF-GLU-N | cytoplasm | 6.3.4.3 | KAI7838192.1 | -
arm_OHACYL-COA-DEHYDROG-RXN: (S)-3-hydroxyacyl-CoA:NAD+ oxidoreductase;3S-hydroxyacyl-CoA dehydrogenase;Hydroxyacyl-coenzyme A dehydrogenase, mitochondrial;3-hydroxyacyl-CoA dehydrogenase;3-hydroxyacyl-CoA dehydrogenase type-2 | L-3-HYDROXYACYL-COA [cytoplasm] + NAD+ [cytoplasm] -> pmet_OHACYL-COA-DEHYDROG-RXN [0] | several | 1.1.1.35 | KAI7835999.1 or KAI7838795.1 | -
RXN-14932: D-2-hydroxyglutarate dehydrogenase | Acceptor + (R)-2-hydroxyglutarate -> 2-oxoglutarate + Donor-H2 | cytoplasm | 1.1.99.39 | KAI7839871.1 | -
RXN-8286: verbascose synthase | 2 stachyose [extracellular] + 1.3465e-05 prot_KAI7837180.1 [0] -> raffinose [extracellular] + verbascose [extracellular] | several | - | KAI7846119.1 | -
RXN-8285: ajugose synthase | 2 verbascose [extracellular] + 1.4291e-05 prot_KAI7839287.1 [0] -> stachyose [extracellular] + ajugose [extracellular] | several | - | KAI7846119.1 | -

Genes: KAI7838192.1, KAI7846119.1, KAI7835999.1, KAI7838795.1, KAI7839871.1